# Mannose type O-glycan biosynthesis - Ixodes scapularis (black-legged tick)
KEGG pathway isc00515
Organism: Ixodes scapularis (black-legged tick) (Eukaryotes > Animals > other Arthropods > Chelicerates)
Genes are placed on KEGG's reference pathway by orthology. The organism may not use every step.
Class: Metabolism > Glycan biosynthesis and metabolism

Reactions
* Dolichyl phosphate D-mannose + [Protein]-L-serine => (Man)1 (Ser/Thr)1. Dolichyl phosphate D-mannose + [Protein]-L-serine <=> Dolichyl phosphate + G13027 (R07620, EC 2.4.1.109). Catalysed by dolichyl-phosphate-mannose-protein mannosyltransferase: twisted (8043485).
* (GalNAc)1 (GlcA)1 (GlcNAc)1 (Man)1 (Rib-ol)2 (Xyl)1 (P)3 (Ser/Thr)1 => (GalNAc)1 (GlcA)1 (GlcNAc)1 (Man)1 (Rib-ol)2 (Xyl)2 (P)3 (Ser/Thr)1. G13096 + UDP-D-xylose <=> G13097 + UDP (R12297, EC 2.4.2.-). Catalysed by glycosyltransferase-like protein LARGE: 8024924.
* (GalNAc)1 (GlcA)1 (GlcNAc)1 (Man)1 (Rib-ol)2 (Xyl)2 (P)3 (Ser/Thr)1 => (GalNAc)1 (GlcA)2 (GlcNAc)1 (Man)1 (Rib-ol)2 (Xyl)2 (P)3 (Ser/Thr)1. G13097 + UDP-D-glucuronate <=> G13098 + UDP (R12298, EC 2.4.1.-). Catalysed by glycosyltransferase-like protein LARGE: 8024924.
* (Man)1 (Ser/Thr)1 => (GlcNAc)1 (Man)1 (Ser/Thr)1. UDP-N-acetyl-D-glucosamine + G13027 <=> UDP + G13026 (R07619, EC 2.4.1.-). Catalysed by beta-1,2-N-acetylglucosaminyltransferase: 115320719.
